Glycolysis in Natranaerobius thermophilus JWNM-WN-LF

Genome GCF_000020005.1 (Clostridia); 10 of 18 orthologous groups present.

- Pgi, Glucose-6-phosphate isomerase (COG0166; EC 5.3.1.9): NTHER_RS10190 (WP_012448427.1, 446 aa)
  alpha-D-glucose 6-phosphate = beta-D-fructose 6-phosphate
- PfkA, 6-phosphofructokinase, ATP- or PPi-dependent (COG0205; EC 2.7.1.11;EC 2.7.1.90): NTHER_RS10195 (WP_012448428.1, 319 aa)
  beta-D-fructose 6-phosphate + ATP = beta-D-fructose 1,6-bisphosphate + ADP + H(+); beta-D-fructose 6-phosphate + diphosphate = beta-D-fructose 1,6-bisphosphate + phosphate + H(+)
- RbsK, 6-phosphofructokinase, ribokinase family (COG0524; EC 2.7.1.11): NTHER_RS16005 (WP_012449081.1, 345 aa)
  beta-D-fructose 6-phosphate + ATP = beta-D-fructose 1,6-bisphosphate + ADP + H(+)
- Fba, Fructose bisphosphate aldolase, class II (COG0191; EC 4.1.2.13): NTHER_RS14520 (WP_012449257.1, 284 aa)
  beta-D-fructose 1,6-bisphosphate = D-glyceraldehyde 3-phosphate + dihydroxyacetone phosphate
- TpiA, Triosephosphate isomerase (COG0149; EC 5.3.1.1): NTHER_RS16270 (WP_012448441.1, 256 aa)
  D-glyceraldehyde 3-phosphate = dihydroxyacetone phosphate
- GapA, Glyceraldehyde-3-phosphate dehydrogenase (COG0057; EC 1.2.1.12): NTHER_RS11885 (WP_012448757.1, 335 aa), NTHER_RS12315 (WP_012448838.1, 333 aa)
  D-glyceraldehyde 3-phosphate + phosphate + NAD(+) = (2R)-3-phospho-glyceroyl phosphate + NADH + H(+)
- Pgk, 3-phosphoglycerate kinase (COG0126; EC 2.7.2.3): NTHER_RS16275 (WP_012448442.1, 394 aa)
  (2R)-3-phosphoglycerate + ATP = (2R)-3-phospho-glyceroyl phosphate + ADP
- GpmI, Phosphoglycerate mutase, BPG-independent (COG0696; EC 5.4.2.12): NTHER_RS10260 (WP_012448440.1, 515 aa)
  (2R)-2-phosphoglycerate = (2R)-3-phosphoglycerate
- Eno, Enolase (COG0148; EC 4.2.1.11): NTHER_RS10255 (WP_012448439.1, 427 aa)
  (2R)-2-phosphoglycerate = phosphoenolpyruvate + H2O
- PykF, Pyruvate kinase (COG0469; EC 2.7.1.40): NTHER_RS02900 (WP_012447032.1, 580 aa)
  pyruvate + ATP = phosphoenolpyruvate + ADP + H(+)
Not found in this genome: Glk (COG0837), Hxk (COG5026), OxdD (COG2140), Pfk2 (COG4809), Fba1 (COG3588), FbaB (COG1830), GpmA (COG0588), ApgM (COG3635)
